Pathway: Sulfur relay system - Corynebacterium lujinxingii
KEGG pathway cluj04122
Organism: Corynebacterium lujinxingii (Prokaryotes > Bacteria > Actinomycetota > Corynebacterium)
Genes are placed on KEGG's reference pathway by orthology. The organism may not use every step.
Class: Genetic Information Processing > Folding, sorting and degradation

Interactions and regulation (reference wiring, genes placed by orthology):
  Key: -> activation, -| inhibition, => induced expression, =| repressed expression, --- binding, -+- dissociation, ..> indirect effect, -/- lost interaction, ... state change.
  IAU68_05005 [iscS] -> IAU68_02265 [TST]/IAU68_10270 [TST]
  IAU68_05005 [iscS] -> IAU68_02655 [moeZR]

Genes:
  IAU68_05005: cysteine desulfurase [K04487; EC 2.8.1.7]
  IAU68_02265: sulfurtransferase [K01011; EC 2.8.1.1, 2.8.1.2]
  IAU68_10270: sulfurtransferase [K01011; EC 2.8.1.1, 2.8.1.2]
  mnmA (IAU68_05030): tRNA 2-thiouridine(34) synthase MnmA [K00566; EC 2.8.1.13]
  IAU68_02655: ThiF family adenylyltransferase [K21147; EC 2.7.7.80, 2.7.7.-, 2.8.1.11, 2.8.1.-]
  thiS (IAU68_02665): sulfur carrier protein ThiS [K03154]
